CDP-diacylglycerol biosynthesis in Cryptococcus deuterogattii R265

Class: Phospholipid metabolism. Proteins placed by automatic annotation (unreviewed entries).

Sub-pathway: CDP-diacylglycerol from sn-glycerol 3-phosphate
Step 3 of 3: phosphatidate cytidylyltransferase (EC 2.7.7.41). Genes: CNBG_0552 (A0A095C4J3)
  a 1,2-diacyl-sn-glycero-3-phosphate + CTP + H(+) = a CDP-1,2-diacyl-sn-glycerol + diphosphate [RHEA:16229]

Not placed at a step:
Other members. Genes: CNBG_0986 (A0A095ECD6)
